Organism: Mycobacterium fragae. Proteins placed by automatic annotation (unreviewed entries).

Other members. Genes: pafA (AWC06_02495, A0A1X1UKA6)

Pathway: protein pupylation (protein modification) in Mycobacterium fragae.
